# Carbohydrate metabolism > sorbitol metabolism > aldose 6-phosphate reductase

Organism: Elaeis guineensis
Source: MapMan bin assignment (PLAZA 5.0)

Genes assigned to this bin (1):
- p5.00_sc00439_p0003

Identifier: 3.5.1
Parent bin: Carbohydrate metabolism > sorbitol metabolism
